Organism: Candidatus Pelagisphaera phototrophica, genome GCF_014529625.1 (Verrucomicrobiota); 7 of 8 orthologous groups of one pathway present.

- Zwf, Glucose-6-phosphate dehydrogenase (COG0364; EC 1.1.1.49): GA004_RS14890 (WP_283394669.1, 513 aa)
  D-glucose 6-phosphate + NADP(+) = 6-phospho-D-glucono-1,5-lactone + NADPH + H(+)
- Pgl, 6-phosphogluconolactonase (COG0363; EC 3.1.1.31): GA004_RS17545 (WP_283395179.1, 643 aa)
  6-phospho-D-glucono-1,5-lactone + H2O = 6-phospho-D-gluconate + H(+)
- Gnd, 6-phosphogluconate dehydrogenase (COG0362; EC 1.1.1.44): GA004_RS02110 (WP_283395639.1, 500 aa)
  6-phospho-D-gluconate + NADP(+) = D-ribulose 5-phosphate + CO2 + NADPH
- Rpe, Ribulose-5-phosphate 3-epimerase (COG0036; EC 5.1.3.1): GA004_RS14405 (WP_283394575.1, 218 aa)
  D-ribulose 5-phosphate = D-xylulose 5-phosphate
- RpiB, Ribose 5-phosphate isomerase B (COG0698; EC 5.3.1.6): GA004_RS17790 (WP_283395224.1, 149 aa)
  aldehydo-D-ribose 5-phosphate = D-ribulose 5-phosphate
- TktA, Transketolase (COG0021; EC 2.2.1.1): GA004_RS15840 (WP_283394852.1, 658 aa)
  D-sedoheptulose 7-phosphate + D-glyceraldehyde 3-phosphate = aldehydo-D-ribose 5-phosphate + D-xylulose 5-phosphate
- TalB, Transaldolase (COG0176; EC 2.2.1.2): GA004_RS01870 (WP_283395591.1, 324 aa)
  D-sedoheptulose 7-phosphate + D-glyceraldehyde 3-phosphate = D-erythrose 4-phosphate + beta-D-fructose 6-phosphate
Not found in this genome: RpiA (COG0120)

Pathway or system: Pentose phosphate pathway.
